A KEGG organism pathway
Organism: Rosistilla ulvae (Prokaryotes > Bacteria > Planctomycetota > Rosistilla)
The steps and any description are KEGG's general ones. This genome's genes are matched to them by orthology.

## Reaction sequence 1
1) Acetyl-[acyl-carrier protein] + Malonyl-[acyl-carrier protein] => Acetoacetyl-[acp]. Acetyl-[acyl-carrier protein] + Malonyl-[acyl-carrier protein] <=> Acetoacetyl-[acp] + CO2 + Acyl-carrier protein (R04355, EC 2.3.1.179). Catalysed by 3-oxoacyl-[acyl-carrier-protein] synthase II: fabF_1 (EC9_03920), fabF_2 (EC9_05090), fabF_3 (EC9_18160), fabF_4 (EC9_19230), fabF_5 (EC9_38050), fabF_6 (EC9_38060), fabF_7 (EC9_54850).
2) Acetoacetyl-[acp] <=> (3R)-3-Hydroxybutanoyl-[acyl-carrier protein]. (3R)-3-Hydroxybutanoyl-[acyl-carrier protein] + NADP+ <=> Acetoacetyl-[acp] + NADPH + H+ (R04533, EC 1.1.1.100). Catalysed by 3-oxoacyl-[acyl-carrier protein] reductase: fabG_1 (EC9_03900), fabG_2 (EC9_12770), fabG_4 (EC9_32710), fabG1 (EC9_40280), fabG_6 (EC9_50320).
3) (3R)-3-Hydroxybutanoyl-[acyl-carrier protein] <=> But-2-enoyl-[acyl-carrier protein]. (3R)-3-Hydroxybutanoyl-[acyl-carrier protein] <=> But-2-enoyl-[acyl-carrier protein] + H2O (R04428, EC 4.2.1.59). Catalysed by 3-hydroxyacyl-[acyl-carrier-protein] dehydratase: fabZ_1 (EC9_40480), fabZ_2 (EC9_48600), fabZ_3 (EC9_54860), fabZ_4 (EC9_54880).
4) But-2-enoyl-[acyl-carrier protein] <=> Butyryl-[acp]. Butyryl-[acp] + NAD+ <=> But-2-enoyl-[acyl-carrier protein] + NADH + H+ (R04429, EC 1.3.1.9). Catalysed by enoyl-[acyl-carrier protein] reductase I: fabI_1 (EC9_30620), fabI_2 (EC9_40470). Alternatively: Butyryl-[acp] + NADP+ <=> But-2-enoyl-[acyl-carrier protein] + NADPH + H+ (R04430, EC 1.3.1.10). Catalysed by enoyl-[acyl-carrier protein] reductase I: fabI_1, fabI_2.
5) Butyryl-[acp] + Malonyl-[acyl-carrier protein] => 3-Oxohexanoyl-[acp]. Butyryl-[acp] + Malonyl-[acyl-carrier protein] <=> 3-Oxohexanoyl-[acp] + CO2 + Acyl-carrier protein (R04952, EC 2.3.1.179). Catalysed by 3-oxoacyl-[acyl-carrier-protein] synthase II: fabF_1, fabF_2, fabF_3, fabF_4, fabF_5, fabF_6, fabF_7.
6) 3-Oxohexanoyl-[acp] <=> (3R)-3-Hydroxyhexanoyl-[acyl-carrier protein]. (3R)-3-Hydroxyhexanoyl-[acyl-carrier protein] + NADP+ <=> 3-Oxohexanoyl-[acp] + NADPH + H+ (R04953, EC 1.1.1.100). Catalysed by 3-oxoacyl-[acyl-carrier protein] reductase: fabG_1, fabG_2, fabG_4, fabG1, fabG_6.
7) (3R)-3-Hydroxyhexanoyl-[acyl-carrier protein] <=> trans-Hex-2-enoyl-[acp]. (3R)-3-Hydroxyhexanoyl-[acyl-carrier protein] <=> trans-Hex-2-enoyl-[acp] + H2O (R04954, EC 4.2.1.59). Catalysed by 3-hydroxyacyl-[acyl-carrier-protein] dehydratase: fabZ_1, fabZ_2, fabZ_3, fabZ_4.
8) trans-Hex-2-enoyl-[acp] <=> Hexanoyl-[acp]. Hexanoyl-[acp] + NAD+ <=> trans-Hex-2-enoyl-[acp] + NADH + H+ (R04955, EC 1.3.1.9). Catalysed by enoyl-[acyl-carrier protein] reductase I: fabI_1, fabI_2. Alternatively: Hexanoyl-[acp] + NADP+ <=> trans-Hex-2-enoyl-[acp] + NADPH + H+ (R04956, EC 1.3.1.10). Catalysed by enoyl-[acyl-carrier protein] reductase I: fabI_1, fabI_2.
9) Hexanoyl-[acp] + Malonyl-[acyl-carrier protein] => 3-Oxooctanoyl-[acp]. Hexanoyl-[acp] + Malonyl-[acyl-carrier protein] <=> 3-Oxooctanoyl-[acp] + CO2 + Acyl-carrier protein (R04957, EC 2.3.1.179). Catalysed by 3-oxoacyl-[acyl-carrier-protein] synthase II: fabF_1, fabF_2, fabF_3, fabF_4, fabF_5, fabF_6, fabF_7.
10) 3-Oxooctanoyl-[acp] <=> (3R)-3-Hydroxyoctanoyl-[acyl-carrier protein]. (3R)-3-Hydroxyoctanoyl-[acyl-carrier protein] + NADP+ <=> 3-Oxooctanoyl-[acp] + NADPH + H+ (R04536, EC 1.1.1.100). Catalysed by 3-oxoacyl-[acyl-carrier protein] reductase: fabG_1, fabG_2, fabG_4, fabG1, fabG_6.
11) (3R)-3-Hydroxyoctanoyl-[acyl-carrier protein] <=> trans-Oct-2-enoyl-[acp]. (3R)-3-Hydroxyoctanoyl-[acyl-carrier protein] <=> trans-Oct-2-enoyl-[acp] + H2O (R04537, EC 4.2.1.59). Catalysed by 3-hydroxyacyl-[acyl-carrier-protein] dehydratase: fabZ_1, fabZ_2, fabZ_3, fabZ_4.
12) trans-Oct-2-enoyl-[acp] <=> Octanoyl-[acp]. Octanoyl-[acp] + NAD+ <=> trans-Oct-2-enoyl-[acp] + NADH + H+ (R04958, EC 1.3.1.9). Catalysed by enoyl-[acyl-carrier protein] reductase I: fabI_1, fabI_2. Alternatively: Octanoyl-[acp] + NADP+ <=> trans-Oct-2-enoyl-[acp] + NADPH + H+ (R04959, EC 1.3.1.10). Catalysed by enoyl-[acyl-carrier protein] reductase I: fabI_1, fabI_2.
13) Octanoyl-[acp] + Malonyl-[acyl-carrier protein] => 3-Oxodecanoyl-[acp]. Octanoyl-[acp] + Malonyl-[acyl-carrier protein] <=> 3-Oxodecanoyl-[acp] + CO2 + Acyl-carrier protein (R04960, EC 2.3.1.179). Catalysed by 3-oxoacyl-[acyl-carrier-protein] synthase II: fabF_1, fabF_2, fabF_3, fabF_4, fabF_5, fabF_6, fabF_7.
14) 3-Oxodecanoyl-[acp] <=> (3R)-3-Hydroxydecanoyl-[acyl-carrier protein]. (3R)-3-Hydroxydecanoyl-[acyl-carrier protein] + NADP+ <=> 3-Oxodecanoyl-[acp] + NADPH (R04534, EC 1.1.1.100). Catalysed by 3-oxoacyl-[acyl-carrier protein] reductase: fabG_1, fabG_2, fabG_4, fabG1, fabG_6.
15) (3R)-3-Hydroxydecanoyl-[acyl-carrier protein] <=> trans-Dec-2-enoyl-[acp]. (3R)-3-Hydroxydecanoyl-[acyl-carrier protein] <=> trans-Dec-2-enoyl-[acp] + H2O (R04535, EC 4.2.1.59). Catalysed by 3-hydroxyacyl-[acyl-carrier-protein] dehydratase: fabZ_1, fabZ_2, fabZ_3, fabZ_4.
16) trans-Dec-2-enoyl-[acp] <=> Decanoyl-[acp]. Decanoyl-[acp] + NAD+ <=> trans-Dec-2-enoyl-[acp] + NADH + H+ (R04961, EC 1.3.1.9). Catalysed by enoyl-[acyl-carrier protein] reductase I: fabI_1, fabI_2. Alternatively: Decanoyl-[acp] + NADP+ <=> trans-Dec-2-enoyl-[acp] + NADPH + H+ (R04962, EC 1.3.1.10). Catalysed by enoyl-[acyl-carrier protein] reductase I: fabI_1, fabI_2.
17) Decanoyl-[acp] + Malonyl-[acyl-carrier protein] => 3-Oxododecanoyl-[acp]. Decanoyl-[acp] + Malonyl-[acyl-carrier protein] <=> 3-Oxododecanoyl-[acp] + CO2 + Acyl-carrier protein (R04963, EC 2.3.1.179). Catalysed by 3-oxoacyl-[acyl-carrier-protein] synthase II: fabF_1, fabF_2, fabF_3, fabF_4, fabF_5, fabF_6, fabF_7.
18) 3-Oxododecanoyl-[acp] <=> (3R)-3-Hydroxydodecanoyl-[acyl-carrier protein]. (3R)-3-Hydroxydodecanoyl-[acyl-carrier protein] + NADP+ <=> 3-Oxododecanoyl-[acp] + NADPH + H+ (R04964, EC 1.1.1.100). Catalysed by 3-oxoacyl-[acyl-carrier protein] reductase: fabG_1, fabG_2, fabG_4, fabG1, fabG_6.
19) (3R)-3-Hydroxydodecanoyl-[acyl-carrier protein] <=> trans-Dodec-2-enoyl-[acp]. (3R)-3-Hydroxydodecanoyl-[acyl-carrier protein] <=> trans-Dodec-2-enoyl-[acp] + H2O (R04965, EC 4.2.1.59). Catalysed by 3-hydroxyacyl-[acyl-carrier-protein] dehydratase: fabZ_1, fabZ_2, fabZ_3, fabZ_4.
20) trans-Dodec-2-enoyl-[acp] <=> Dodecanoyl-[acyl-carrier protein]. Dodecanoyl-[acyl-carrier protein] + NAD+ <=> trans-Dodec-2-enoyl-[acp] + NADH + H+ (R04724, EC 1.3.1.9). Catalysed by enoyl-[acyl-carrier protein] reductase I: fabI_1, fabI_2. Alternatively: Dodecanoyl-[acyl-carrier protein] + NADP+ <=> trans-Dodec-2-enoyl-[acp] + NADPH + H+ (R04725, EC 1.3.1.10). Catalysed by enoyl-[acyl-carrier protein] reductase I: fabI_1, fabI_2.
21) Dodecanoyl-[acyl-carrier protein] + Malonyl-[acyl-carrier protein] => 3-Oxotetradecanoyl-[acp]. Dodecanoyl-[acyl-carrier protein] + Malonyl-[acyl-carrier protein] <=> 3-Oxotetradecanoyl-[acp] + CO2 + Acyl-carrier protein (R04726, EC 2.3.1.179). Catalysed by 3-oxoacyl-[acyl-carrier-protein] synthase II: fabF_1, fabF_2, fabF_3, fabF_4, fabF_5, fabF_6, fabF_7.
22) 3-Oxotetradecanoyl-[acp] <=> (3R)-3-Hydroxytetradecanoyl-[acyl-carrier protein]. (3R)-3-Hydroxytetradecanoyl-[acyl-carrier protein] + NADP+ <=> 3-Oxotetradecanoyl-[acp] + NADPH + H+ (R04566, EC 1.1.1.100). Catalysed by 3-oxoacyl-[acyl-carrier protein] reductase: fabG_1, fabG_2, fabG_4, fabG1, fabG_6.
23) (3R)-3-Hydroxytetradecanoyl-[acyl-carrier protein] <=> trans-Tetradec-2-enoyl-[acp]. (3R)-3-Hydroxytetradecanoyl-[acyl-carrier protein] <=> trans-Tetradec-2-enoyl-[acp] + H2O (R04568, EC 4.2.1.59). Catalysed by 3-hydroxyacyl-[acyl-carrier-protein] dehydratase: fabZ_1, fabZ_2, fabZ_3, fabZ_4.
24) trans-Tetradec-2-enoyl-[acp] <=> Tetradecanoyl-[acp]. Tetradecanoyl-[acp] + NAD+ <=> trans-Tetradec-2-enoyl-[acp] + NADH + H+ (R04966, EC 1.3.1.9). Catalysed by enoyl-[acyl-carrier protein] reductase I: fabI_1, fabI_2. Alternatively: Tetradecanoyl-[acp] + NADP+ <=> trans-Tetradec-2-enoyl-[acp] + NADPH + H+ (R04967, EC 1.3.1.10). Catalysed by enoyl-[acyl-carrier protein] reductase I: fabI_1, fabI_2.
25) Tetradecanoyl-[acp] + Malonyl-[acyl-carrier protein] => 3-Oxohexadecanoyl-[acp]. Tetradecanoyl-[acp] + Malonyl-[acyl-carrier protein] <=> 3-Oxohexadecanoyl-[acp] + CO2 + Acyl-carrier protein (R04968, EC 2.3.1.179). Catalysed by 3-oxoacyl-[acyl-carrier-protein] synthase II: fabF_1, fabF_2, fabF_3, fabF_4, fabF_5, fabF_6, fabF_7.
26) 3-Oxohexadecanoyl-[acp] <=> (3R)-3-Hydroxypalmitoyl-[acyl-carrier protein]. (3R)-3-Hydroxypalmitoyl-[acyl-carrier protein] + NADP+ <=> 3-Oxohexadecanoyl-[acp] + NADPH + H+ (R04543, EC 1.1.1.100). Catalysed by 3-oxoacyl-[acyl-carrier protein] reductase: fabG_1, fabG_2, fabG_4, fabG1, fabG_6.
27) (3R)-3-Hydroxypalmitoyl-[acyl-carrier protein] <=> trans-Hexadec-2-enoyl-[acp]. (3R)-3-Hydroxypalmitoyl-[acyl-carrier protein] <=> trans-Hexadec-2-enoyl-[acp] + H2O (R04544, EC 4.2.1.59). Catalysed by 3-hydroxyacyl-[acyl-carrier-protein] dehydratase: fabZ_1, fabZ_2, fabZ_3, fabZ_4.
28) trans-Hexadec-2-enoyl-[acp] <=> Hexadecanoyl-[acp]. Hexadecanoyl-[acp] + NAD+ <=> trans-Hexadec-2-enoyl-[acp] + NADH + H+ (R04969, EC 1.3.1.9). Catalysed by enoyl-[acyl-carrier protein] reductase I: fabI_1, fabI_2. Alternatively: Hexadecanoyl-[acp] + NADP+ <=> trans-Hexadec-2-enoyl-[acp] + NADPH + H+ (R04970, EC 1.3.1.10). Catalysed by enoyl-[acyl-carrier protein] reductase I: fabI_1, fabI_2.

## Reaction sequence 2 (genes listed for only part of it)
1) Acetyl-CoA <=> Malonyl-CoA. ATP + Acetyl-CoA + HCO3- <=> ADP + Orthophosphate + Malonyl-CoA (R00742, EC 6.4.1.2). Catalysed by acetyl-CoA carboxylase, biotin carboxylase subunit: accC (EC9_35900); acetyl-CoA carboxylase carboxyl transferase subunit alpha: accA (EC9_05470); acetyl-CoA carboxylase carboxyl transferase subunit beta: accD (EC9_53490); acetyl-CoA carboxylase biotin carboxyl carrier protein: accB (EC9_35910).
2) Malonyl-CoA => Malonyl-[acyl-carrier protein]. Malonyl-CoA + Acyl-carrier protein <=> CoA + Malonyl-[acyl-carrier protein] (R01626, EC 2.3.1.39). Catalysed by [acyl-carrier-protein] S-malonyltransferase: fabD (EC9_03890).
3) From the substrate of step 1: Acetyl-CoA => Acetyl-[acyl-carrier protein]. Reaction R01624. No gene is listed for this step.
4) Acetyl-[acyl-carrier protein] + Malonyl-[acyl-carrier protein] => Acetoacetyl-[acp]. Reaction R04355 (fabF_1, fabF_2, fabF_3, fabF_4, fabF_5, fabF_6, fabF_7), as in step 1 of reaction sequence 1.
- Alternative to steps 3-4: Acetyl-CoA + Malonyl-[acyl-carrier protein] => Acetoacetyl-[acp]. Acetyl-CoA + Malonyl-[acyl-carrier protein] <=> Acetoacetyl-[acp] + CoA + CO2 (R10707, EC 2.3.1.180). Catalysed by 3-oxoacyl-[acyl-carrier-protein] synthase III: fabH_1 (EC9_06640), fabH_4 (EC9_49420).

## Further reactions
- Hexadecanoic acid => Palmitoyl-CoA. ATP + Hexadecanoic acid + CoA <=> AMP + Palmitoyl-CoA + Diphosphate (R01280, EC 6.2.1.3). Catalysed by long-chain-fatty-acid---CoA ligase: EC9_16970, lcfB_3 (EC9_38490).
- Acyl-[acyl-carrier protein] + Malonyl-[acyl-carrier protein] => 3-Oxoacyl-[acyl-carrier protein]. Acyl-[acyl-carrier protein] + Malonyl-[acyl-carrier protein] <=> 3-Oxoacyl-[acyl-carrier protein] + CO2 + Acyl-carrier protein (R02768, EC 2.3.1.179). Catalysed by 3-oxoacyl-[acyl-carrier-protein] synthase II: fabF_1, fabF_2, fabF_3, fabF_4, fabF_5, fabF_6, fabF_7.
- 3-Oxoacyl-[acyl-carrier protein] <=> (3R)-3-Hydroxyacyl-[acyl-carrier protein]. (3R)-3-Hydroxyacyl-[acyl-carrier protein] + NADP+ <=> 3-Oxoacyl-[acyl-carrier protein] + NADPH + H+ (R02767, EC 1.1.1.100). Catalysed by 3-oxoacyl-[acyl-carrier protein] reductase: fabG_1, fabG_2, fabG_4, fabG1, fabG_6.
- (3R)-3-Hydroxyacyl-[acyl-carrier protein] <=> trans-2,3-Dehydroacyl-[acyl-carrier protein]. (3R)-3-Hydroxyacyl-[acyl-carrier protein] <=> trans-2,3-Dehydroacyl-[acyl-carrier protein] + H2O (R10208, EC 4.2.1.59). Catalysed by 3-hydroxyacyl-[acyl-carrier-protein] dehydratase: fabZ_1, fabZ_2, fabZ_3, fabZ_4.
- trans-2,3-Dehydroacyl-[acyl-carrier protein] <=> Acyl-[acyl-carrier protein]. Acyl-[acyl-carrier protein] + NAD+ <=> trans-2,3-Dehydroacyl-[acyl-carrier protein] + NADH + H+ (R01403, EC 1.3.1.9). Catalysed by enoyl-[acyl-carrier protein] reductase I: fabI_1, fabI_2.
- trans-2,3-Dehydroacyl-[acyl-carrier protein] <=> Acyl-[acyl-carrier protein]. Acyl-[acyl-carrier protein] + NADP+ <=> trans-2,3-Dehydroacyl-[acyl-carrier protein] + NADPH + H+ (R01404, EC 1.3.1.10). Catalysed by enoyl-[acyl-carrier protein] reductase I: fabI_1, fabI_2.
- Hexadecanoyl-[acp] + Malonyl-[acyl-carrier protein] => 3-Oxostearoyl-[acp]. Hexadecanoyl-[acp] + Malonyl-[acyl-carrier protein] <=> 3-Oxostearoyl-[acp] + Acyl-carrier protein + CO2 (R07762, EC 2.3.1.179). Catalysed by 3-oxoacyl-[acyl-carrier-protein] synthase II: fabF_1, fabF_2, fabF_3, fabF_4, fabF_5, fabF_6, fabF_7.
- 3-Oxostearoyl-[acp] <=> (3R)-3-Hydroxyoctadecanoyl-[acyl-carrier protein]. 3-Oxostearoyl-[acp] + NADPH + H+ <=> (3R)-3-Hydroxyoctadecanoyl-[acyl-carrier protein] + NADP+ (R07763, EC 1.1.1.100). Catalysed by 3-oxoacyl-[acyl-carrier protein] reductase: fabG_1, fabG_2, fabG_4, fabG1, fabG_6.
- (3R)-3-Hydroxyoctadecanoyl-[acyl-carrier protein] <=> (2E)-Octadecenoyl-[acp]. (3R)-3-Hydroxyoctadecanoyl-[acyl-carrier protein] <=> (2E)-Octadecenoyl-[acp] + H2O (R07764, EC 2.3.1.-, 4.2.1.-). Catalysed by 3-hydroxyacyl-[acyl-carrier-protein] dehydratase: fabZ_1, fabZ_2, fabZ_3, fabZ_4.
- (2E)-Octadecenoyl-[acp] <=> Octadecanoyl-[acyl-carrier protein]. (2E)-Octadecenoyl-[acp] + NADH + H+ <=> Octadecanoyl-[acyl-carrier protein] + NAD+ (R07765, EC 1.3.1.9). Catalysed by enoyl-[acyl-carrier protein] reductase I: fabI_1, fabI_2.
- Long-chain fatty acid => Long-chain acyl-CoA. ATP + Long-chain fatty acid + CoA <=> AMP + Diphosphate + Long-chain acyl-CoA (R00390, EC 6.2.1.3). Catalysed by long-chain-fatty-acid---CoA ligase: EC9_16970, lcfB_3.

## Other genes on the map
- acpP_3 (EC9_54870): Acyl carrier protein [K02078]
- EC9_03470: hypothetical protein [K02078]
- acpP_1 (EC9_03910): Acyl carrier protein [K02078]
- acpP_2 (EC9_19220): Acyl carrier protein [K02078]

The pathway described above: Fatty acid biosynthesis - Rosistilla ulvae
KEGG pathway ruv00061
Class: Metabolism > Lipid metabolism

## Modules complete in this genome
- beta-Oxidation, acyl-CoA synthesis (M00086)
- Fatty acid biosynthesis, initiation (M00082)
- Fatty acid biosynthesis, elongation (M00083)
